Organism: Neotamlana nanhaiensis. Proteins placed by automatic annotation (unreviewed entries).

Sub-pathway: L-histidine from 5-phospho-alpha-D-ribose 1-diphosphate
Step 1 of 9: ATP phosphoribosyltransferase (EC 2.4.2.17). Genes: hisG (PK35_07895, A0A0D7W1D3)
  1-(5-phospho-beta-D-ribosyl)-ATP + diphosphate = 5-phospho-alpha-D-ribose 1-diphosphate + ATP [RHEA:18473]
Step 3 of 9: phosphoribosyl-AMP cyclohydrolase (EC 3.5.4.19); phosphoribosyl-ATP diphosphatase (EC 3.6.1.31). Genes: hisI (PK35_07860, A0A0D7W1H2)
  1-(5-phospho-beta-D-ribosyl)-5'-AMP + H2O = 1-(5-phospho-beta-D-ribosyl)-5-[(5-phospho-beta-D-ribosylamino)methylideneamino]imidazole-4-carboxamide [RHEA:20049]
  1-(5-phospho-beta-D-ribosyl)-ATP + H2O = 1-(5-phospho-beta-D-ribosyl)-5'-AMP + diphosphate + H(+) [RHEA:22828]
Step 4 of 9: 1-(5-phosphoribosyl)-5-[(5-phosphoribosylamino)methylideneamino]imidazole-4-carboxamide isomerase (EC 5.3.1.16). Genes: hisA (PK35_07870, A0A0D7W1C8)
  1-(5-phospho-beta-D-ribosyl)-5-[(5-phospho-beta-D-ribosylamino)methylideneamino]imidazole-4-carboxamide = 5-[(5-phospho-1-deoxy-D-ribulos-1-ylimino)methylamino]-1-(5-phospho-beta-D-ribosyl)imidazole-4-carboxamide [RHEA:15469]
Step 5 of 9: imidazole glycerol-phosphate synthase (EC 4.3.2.10). Genes: hisF (PK35_07865, A0A0D7W182)
  5-[(5-phospho-1-deoxy-D-ribulos-1-ylimino)methylamino]-1-(5-phospho-beta-D-ribosyl)imidazole-4-carboxamide + L-glutamine = D-erythro-1-(imidazol-4-yl)glycerol 3-phosphate + 5-amino-1-(5-phospho-beta-D-ribosyl)imidazole-4-carboxamide + L-glutamate + H(+) [RHEA:24793]
Step 5 of 9: imidazole glycerol-phosphate synthase (EC 4.3.2.10); glutaminase (EC 3.5.1.2). Genes: hisH (PK35_07875, A0A0D7W505)
  5-[(5-phospho-1-deoxy-D-ribulos-1-ylimino)methylamino]-1-(5-phospho-beta-D-ribosyl)imidazole-4-carboxamide + L-glutamine = D-erythro-1-(imidazol-4-yl)glycerol 3-phosphate + 5-amino-1-(5-phospho-beta-D-ribosyl)imidazole-4-carboxamide + L-glutamate + H(+) [RHEA:24793]
  L-glutamine + H2O = L-glutamate + NH4(+) [RHEA:15889]
Step 6 of 9: imidazoleglycerol-phosphate dehydratase (EC 4.2.1.19); histidinol-phosphatase (EC 3.1.3.15). Genes: hisB (PK35_07880, A0A0D7W2F6)
  D-erythro-1-(imidazol-4-yl)glycerol 3-phosphate = 3-(imidazol-4-yl)-2-oxopropyl phosphate + H2O [RHEA:11040]
  L-histidinol phosphate + H2O = L-histidinol + phosphate [RHEA:14465]
Step 7 of 9: histidinol-phosphate transaminase (EC 2.6.1.9). Genes: hisC (PK35_07885, A0A0D7W1H7)
  L-histidinol phosphate + 2-oxoglutarate = 3-(imidazol-4-yl)-2-oxopropyl phosphate + L-glutamate [RHEA:23744]
Step 9 of 9: histidinol dehydrogenase (EC 1.1.1.23). Genes: hisD (PK35_07890, A0A0D7W184)
  L-histidinol + 2 NAD(+) + H2O = L-histidine + 2 NADH + 3 H(+) [RHEA:20641]

Pathway: L-histidine biosynthesis (amino-acid biosynthesis) in Neotamlana nanhaiensis.
